NAD Metabolism in Lactobacillus hokkaidonensis JCM 18461 LOOC260
Subsystem of EMBL GEMs Lactobacillus hokkaidonensis JCM 18461 LOOC260, a genome-scale metabolic model of Lactobacillus hokkaidonensis JCM 18461 LOOC260. It holds 4 reactions and 2 genes.
The model file names no subsystems; reactions are grouped by the subsystem or pathway that their identifiers have in BiGG, VMH, KEGG or MetaCyc, so a group may be only a fragment of its pathway.

reaction | equation | compartment | EC | gene rule | PMID
Nicotinamide ribonucleotide phosphohydrolase | H2O + NMN => Phosphate + N Ribosylnicotinamide C11H15N2O5 | cytosol | 3.1.3.5 | WP_041094016.1 | -
Purine nucleoside phosphorylase | Phosphate + N Ribosylnicotinamide C11H15N2O5 <=> H+ + Nicotinamide + Alpha-D-Ribose 1-phosphate | cytosol | 2.4.2.1 | WP_041094454.1 | -
Nucleotide phosphatase | H+ + Nicotinate + Alpha-D-Ribose 1-phosphate => Phosphate + Nicotinate D-ribonucleoside | cytosol | 2.4.2.1 | - | -
Nicotinate D-ribonucleotide synthase (ATP) | ATP + Nicotinate D-ribonucleoside => ADP + H+ + Nicotinate D-ribonucleotide | cytosol | 2.7.1.173 | WP_041094016.1 | -